Organism: Sphaerotilus natans subsp. natans DSM 6575. Proteins placed by automatic annotation (unreviewed entries).

Sub-pathway: CDP-diacylglycerol from sn-glycerol 3-phosphate
Step 3 of 3: phosphatidate cytidylyltransferase (EC 2.7.7.41). Genes: X805_04510 (A0A059KRZ7)
  a 1,2-diacyl-sn-glycero-3-phosphate + CTP + H(+) = a CDP-1,2-diacyl-sn-glycerol + diphosphate [RHEA:16229]

Pathway: CDP-diacylglycerol biosynthesis (phospholipid metabolism) in Sphaerotilus natans subsp. natans DSM 6575.
